# DNA replication - Anoxybacterium hadale
KEGG pathway ahad03030
Organism: Anoxybacterium hadale (Prokaryotes > Bacteria > Clostridia > Anoxybacterium)
The steps and any description are KEGG's general ones. This genome's genes are matched to them by orthology.
Only part of this genome's gene assignments is listed here.
Class: Genetic Information Processing > Replication and repair

Genes:
- ligA (FRZ06_11505): DNA ligase (NAD+) [K01972; EC 6.5.1.2]
- dnaB (FRZ06_16985): replicative DNA helicase [K02314; EC 5.6.2.3]
- polA (FRZ06_04430): DNA polymerase I [K02335; EC 2.7.7.7]
- holA (FRZ06_07145): DNA polymerase III subunit delta [K02340; EC 2.7.7.7]
- dnaX (FRZ06_11230): DNA polymerase III subunit gamma/tau [K02343; EC 2.7.7.7]
